L-histidine biosynthesis in Aurantiacibacter marinus

Class: Amino-acid biosynthesis. Proteins placed by automatic annotation (unreviewed entries).

Sub-pathway: L-histidine from 5-phospho-alpha-D-ribose 1-diphosphate
Step 1 of 9: ATP phosphoribosyltransferase (EC 2.4.2.17). Genes: hisG (AAV99_11435, A0A0H0XLM9)
  1-(5-phospho-beta-D-ribosyl)-ATP + diphosphate = 5-phospho-alpha-D-ribose 1-diphosphate + ATP [RHEA:18473]
Step 2 of 9: phosphoribosyl-ATP diphosphatase (EC 3.6.1.31). Genes: hisE (AAV99_12910, A0A0H0XK25)
  1-(5-phospho-beta-D-ribosyl)-ATP + H2O = 1-(5-phospho-beta-D-ribosyl)-5'-AMP + diphosphate + H(+) [RHEA:22828]
Step 3 of 9: phosphoribosyl-AMP cyclohydrolase (EC 3.5.4.19); phosphoribosyl-ATP diphosphatase (EC 3.6.1.31). Genes: AAV99_09410 (A0A0H0XPH5)
  1-(5-phospho-beta-D-ribosyl)-5'-AMP + H2O = 1-(5-phospho-beta-D-ribosyl)-5-[(5-phospho-beta-D-ribosylamino)methylideneamino]imidazole-4-carboxamide [RHEA:20049]
  1-(5-phospho-beta-D-ribosyl)-ATP + H2O = 1-(5-phospho-beta-D-ribosyl)-5'-AMP + diphosphate + H(+) [RHEA:22828]
Step 4 of 9: 1-(5-phosphoribosyl)-5-[(5-phosphoribosylamino)methylideneamino]imidazole-4-carboxamide isomerase (EC 5.3.1.16). Genes: hisA (AAV99_12925, A0A0H0XM00)
  1-(5-phospho-beta-D-ribosyl)-5-[(5-phospho-beta-D-ribosylamino)methylideneamino]imidazole-4-carboxamide = 5-[(5-phospho-1-deoxy-D-ribulos-1-ylimino)methylamino]-1-(5-phospho-beta-D-ribosyl)imidazole-4-carboxamide [RHEA:15469]
Step 5 of 9: imidazole glycerol-phosphate synthase (EC 4.3.2.10). Genes: hisF (AAV99_12915, A0A0H0XKU0)
  5-[(5-phospho-1-deoxy-D-ribulos-1-ylimino)methylamino]-1-(5-phospho-beta-D-ribosyl)imidazole-4-carboxamide + L-glutamine = D-erythro-1-(imidazol-4-yl)glycerol 3-phosphate + 5-amino-1-(5-phospho-beta-D-ribosyl)imidazole-4-carboxamide + L-glutamate + H(+) [RHEA:24793]
Step 5 of 9: imidazole glycerol-phosphate synthase (EC 4.3.2.10); glutaminase (EC 3.5.1.2). Genes: hisH (AAV99_12930, A0A0H0XM60)
  5-[(5-phospho-1-deoxy-D-ribulos-1-ylimino)methylamino]-1-(5-phospho-beta-D-ribosyl)imidazole-4-carboxamide + L-glutamine = D-erythro-1-(imidazol-4-yl)glycerol 3-phosphate + 5-amino-1-(5-phospho-beta-D-ribosyl)imidazole-4-carboxamide + L-glutamate + H(+) [RHEA:24793]
  L-glutamine + H2O = L-glutamate + NH4(+) [RHEA:15889]
Step 6 of 9: imidazoleglycerol-phosphate dehydratase (EC 4.2.1.19). Genes: hisB (AAV99_12935, A0A0H0XLS3)
  D-erythro-1-(imidazol-4-yl)glycerol 3-phosphate = 3-(imidazol-4-yl)-2-oxopropyl phosphate + H2O [RHEA:11040]
Step 7 of 9: histidinol-phosphate transaminase (EC 2.6.1.9). Genes: hisC (AAV99_05520, A0A0H0XSD3)
  L-histidinol phosphate + 2-oxoglutarate = 3-(imidazol-4-yl)-2-oxopropyl phosphate + L-glutamate [RHEA:23744]
Step 9 of 9: histidinol dehydrogenase (EC 1.1.1.23). Genes: hisD (AAV99_11440, A0A0H0XSI2)
  L-histidinol + 2 NAD(+) + H2O = L-histidine + 2 NADH + 3 H(+) [RHEA:20641]
